Organism: Mycolicibacterium chitae. Proteins placed by automatic annotation (unreviewed entries).

Sub-pathway: ppGpp from GTP
Step 1 of 2: GTP diphosphokinase (EC 2.7.6.5). Genes: relA (NCTC10485_02766, A0A3S4VC93)
  GTP + ATP = guanosine 3'-diphosphate 5'-triphosphate + AMP [RHEA:22088]

Pathway: ppGpp biosynthesis (purine metabolism) in Mycolicibacterium chitae.
